TRNA-queuosine biosynthesis in Anaerosacchariphilus polymeriproducens

Class: tRNA modification. Proteins placed by automatic annotation (unreviewed entries).

Member: tRNA-guanosine(34) preQ1 transglycosylase (EC 2.4.2.29). Genes: tgt (DWV06_10345, A0A371AUV8)
  7-aminomethyl-7-carbaguanine + guanosine(34) in tRNA = 7-aminomethyl-7-carbaguanosine(34) in tRNA + guanine [RHEA:24104]
Member: S-adenosylmethionine:tRNA ribosyltransferase-isomerase (EC 2.4.99.17). Genes: queA (DWV06_11525, A0A371AUE3)
  7-aminomethyl-7-carbaguanosine(34) in tRNA + S-adenosyl-L-methionine = epoxyqueuosine(34) in tRNA + adenine + L-methionine + 2 H(+) [RHEA:32155]
Member: epoxyqueuosine reductase (EC 1.17.99.6). Genes: queH (DWV06_10265, A0A371AUN3)
  epoxyqueuosine(34) in tRNA + AH2 = queuosine(34) in tRNA + A + H2O [RHEA:32159]
